L-isoleucine biosynthesis in Crenobacter intestini

Class: Amino-acid biosynthesis. Proteins placed by automatic annotation (unreviewed entries).

Sub-pathway: 2-oxobutanoate from L-threonine
Step 1 of 1: threonine ammonia-lyase (EC 4.3.1.19). Genes: ilvA (E5K04_08120, A0A4T0UVF9)
  L-threonine = 2-oxobutanoate + NH4(+) [RHEA:22108]

Sub-pathway: L-isoleucine from 2-oxobutanoate
Step 1 of 4: acetolactate synthase (EC 2.2.1.6). Genes: ilvB (E5K04_11590, A0A4T0UQW2), ilvN (E5K04_11585, A0A4T0URH6)
  2 pyruvate + H(+) = (2S)-2-acetolactate + CO2 [RHEA:25249]
Step 2 of 4: ketol-acid reductoisomerase (NADP(+)) (EC 1.1.1.86); ketol-acid reductoisomerase [NAD(P)(+)] (EC 1.1.1.383). Genes: ilvC (E5K04_11580, A0A4T0UQU8)
  (2R)-2,3-dihydroxy-3-methylbutanoate + NADP(+) = (2S)-2-acetolactate + NADPH + H(+) [RHEA:22068]
  (2R,3R)-2,3-dihydroxy-3-methylpentanoate + NADP(+) = (S)-2-ethyl-2-hydroxy-3-oxobutanoate + NADPH + H(+) [RHEA:13493]
Step 3 of 4: dihydroxy-acid dehydratase (EC 4.2.1.9). Genes: ilvD (E5K04_05075, A0A4T0V2G8)
  (2R)-2,3-dihydroxy-3-methylbutanoate = 3-methyl-2-oxobutanoate + H2O [RHEA:24809]
  (2R,3R)-2,3-dihydroxy-3-methylpentanoate = (S)-3-methyl-2-oxopentanoate + H2O [RHEA:27694]
Step 4 of 4: branched-chain-amino-acid transaminase (EC 2.6.1.42). Genes: ilvE (E5K04_01115, A0A4T0V6I6)
  L-isoleucine + 2-oxoglutarate = (S)-3-methyl-2-oxopentanoate + L-glutamate [RHEA:24801]
  L-leucine + 2-oxoglutarate = 4-methyl-2-oxopentanoate + L-glutamate [RHEA:18321]
  L-valine + 2-oxoglutarate = 3-methyl-2-oxobutanoate + L-glutamate [RHEA:24813]
